Polypeptide chain elongation in Massilia psychrophila

Class: Protein biosynthesis. Proteins placed by automatic annotation (unreviewed entries).

Other members. Genes: efp (CR103_15460, A0A2G8SYW7)
